L4m_c (haecon-GEM): Acylglycerides metabolism
Organism: Haemonchus contortus
3 reactions and 13 genes.

1. ATP:1,2-diacylglycerol 3-phosphotransferase (MAR00604), EC 2.7.1.107
   1,2-diacylglycerol-LD-TAG pool + ATP => ADP + H+ + phosphatidate-LD-TAG pool  (cytosol)
   Genes: V3C99_001484 or V3C99_007868 or V3C99_011050 or V3C99_017350 or V3C99_018886
   Rhea 10272; KEGG R02240

2. acyl-CoA:1,2-diacyl-sn-glycerol O-acyltransferase (MAR00605), EC 2.3.1.20, 2.3.1.22
   1,2-diacylglycerol-LD-TAG pool + acyl-CoA pool => CoA + TAG-LD pool  (cytosol)
   Genes: V3C99_004067 or V3C99_016263 or V3C99_017008
   Rhea 10868; KEGG R02251

3. 1,2-diacyl-sn-glycerol acylhydrolase (MAR00670), EC 3.1.1.3
   1,2-diacylglycerol-LD-PE pool + H2O => 1-acylglycerol-LD-PE pool + H+ + fatty acid pool  (cytosol)
   Genes: V3C99_000186 or V3C99_000993 or V3C99_012787 or V3C99_014168 or V3C99_017770
   KEGG R02687

Genes: V3C99_001484, V3C99_007868, V3C99_011050, V3C99_017350, V3C99_018886, V3C99_004067, V3C99_016263, V3C99_017008, V3C99_000186, V3C99_000993, V3C99_012787, V3C99_014168, V3C99_017770